Pathway: RNA polymerase - Chrysemys picta (western painted turtle)
KEGG pathway cpic03020
Organism: Chrysemys picta (western painted turtle) (Eukaryotes > Animals > Reptiles > Testudines)
Genes are placed on KEGG's reference pathway by orthology. The organism may not use every step.
Class: Genetic Information Processing > Transcription

Genes
  POLR1A (101942196): DNA-directed RNA polymerase I subunit RPA1 [K02999; EC 2.7.7.6]
  POLR1H (101945711): DNA-directed RNA polymerase I subunit RPA12 [K03000]
  POLR1B (101932054): DNA-directed RNA polymerase I subunit RPA2 [K03002; EC 2.7.7.6]
  POLR1F (101940569): DNA-directed RNA polymerase I subunit RPA43 [K03004]
  POLR1E (101938350): DNA-directed RNA polymerase I subunit RPA49 [K03005]
  POLR2A (101934161): DNA-directed RNA polymerase II subunit RPB1 [K03006; EC 2.7.7.6]
  POLR2L (103306457): DNA-directed RNA polymerases I, II, and III subunit RPABC5 [K03007]
  POLR2J (101941150): DNA-directed RNA polymerase II subunit RPB11 [K03008]
  POLR2K (101935900): DNA-directed RNA polymerases I, II, and III subunit RPABC4 [K03009]
  POLR2B (101946265): DNA-directed RNA polymerase II subunit RPB2 [K03010; EC 2.7.7.6]
  POLR2C (101946740): DNA-directed RNA polymerase II subunit RPB3 [K03011]
  POLR2D (101952288): DNA-directed RNA polymerase II subunit RPB4 [K03012]
  POLR2E (101945038): DNA-directed RNA polymerases I, II, and III subunit RPABC1 [K03013]
  POLR2F (101939843): DNA-directed RNA polymerases I, II, and III subunit RPABC2 [K03014]
  POLR2G (101946739): DNA-directed RNA polymerase II subunit RPB7 [K03015]
  POLR2H (101948266): DNA-directed RNA polymerases I, II, and III subunit RPABC3 [K03016]
  POLR2I (101936218): DNA-directed RNA polymerase II subunit RPB9 [K03017]
  POLR3A (101951386): DNA-directed RNA polymerase III subunit RPC1 [K03018; EC 2.7.7.6]
  POLR3K (101954039): DNA-directed RNA polymerase III subunit RPC11 [K03019]
  101933940: DNA-directed RNA polymerases I and III subunit RPAC2 [K03020]
  POLR3B (101943231): DNA-directed RNA polymerase III subunit RPC2 [K03021; EC 2.7.7.6]
  POLR3H (101942565): DNA-directed RNA polymerase III subunit RPC8 [K03022]
  POLR3C (101938732): DNA-directed RNA polymerase III subunit RPC3 [K03023]
  POLR3GL (101941296): DNA-directed RNA polymerase III subunit RPC7 [K03024]
  POLR3G (101944624): DNA-directed RNA polymerase III subunit RPC7 [K03024]
  POLR3F (101942600): DNA-directed RNA polymerase III subunit RPC6 [K03025]
  POLR3D (101939692): DNA-directed RNA polymerase III subunit RPC4 [K03026]
  POLR1C (101947866): DNA-directed RNA polymerases I and III subunit RPAC1 [K03027]
  POLR3E (101932919): DNA-directed RNA polymerase III subunit RPC5 [K14721]
  CRCP (101953953): DNA-directed RNA polymerase III subunit RPC9 [K25304]
  POLR1G (101953142): DNA-directed RNA polymerase I subunit RPA34 [K25436]
